Organism: Marinibacterium profundimaris. Proteins placed by automatic annotation (unreviewed entries).

Sub-pathway: N-formimidoyl-L-glutamate from L-histidine
Step 1 of 3: histidine ammonia-lyase (EC 4.3.1.3). Genes: hutH (ATO3_09720, A0A225NLB8)
  L-histidine = trans-urocanate + NH4(+) [RHEA:21232]
Step 2 of 3: urocanate hydratase (EC 4.2.1.49). Genes: hutU (ATO3_09730, A0A225NKZ7)
  4-imidazolone-5-propanoate = trans-urocanate + H2O [RHEA:13101]
Step 3 of 3: imidazolonepropionase (EC 3.5.2.7). Genes: hutI (ATO3_09715, A0A225NKY2)
  4-imidazolone-5-propanoate + H2O = N-formimidoyl-L-glutamate [RHEA:23660]

Pathway: L-histidine degradation into L-glutamate (amino-acid degradation) in Marinibacterium profundimaris.
